Myo-inositol degradation into acetyl-CoA in Paenibacillus lautus

Class: Polyol metabolism. Proteins placed by automatic annotation (unreviewed entries).

Sub-pathway: acetyl-CoA from myo-inositol
Step 5 of 7: 5-dehydro-2-deoxygluconokinase (EC 2.7.1.92). Genes: iolC (D5F53_11850, A0A385TJX5)
  5-dehydro-2-deoxy-D-gluconate + ATP = 6-phospho-5-dehydro-2-deoxy-D-gluconate + ADP + H(+) [RHEA:13497]
Step 7 of 7: methylmalonate-semialdehyde dehydrogenase (CoA acylating) (EC 1.2.1.27). Genes: iolA (D5F53_11855, A0A385TND0)
  2-methyl-3-oxopropanoate + NAD(+) + CoA + H2O = propanoyl-CoA + hydrogencarbonate + NADH + H(+) [RHEA:20804]
  3-oxopropanoate + NAD(+) + CoA + H2O = hydrogencarbonate + acetyl-CoA + NADH + H(+) [RHEA:76615]
